Target: Hnmt
Organism: Rattus norvegicus (translated from human by orthology)
Identifier: Q01984
Protein name: Histamine N-methyltransferase

Regulation collected from pathway and interaction resources:
1. A0A0G2JSI8 regulates transcription of Hnmt [HTRIdb; PMID 20610535]